LPS core biosynthesis in Nitrosospira briensis

Class: Bacterial outer membrane biogenesis. Proteins placed by automatic annotation (unreviewed entries).

Member: D-glycero-beta-D-manno-heptose-7-phosphate kinase (EC 2.7.1.167); D-glycero-beta-D-manno-heptose 1-phosphate adenylyltransferase (EC 2.7.7.70). Genes: hldE (SAMN05216386_1866, A0A1I5BXV5)
  D-glycero-beta-D-manno-heptose 7-phosphate + ATP = D-glycero-beta-D-manno-heptose 1,7-bisphosphate + ADP + H(+) [RHEA:27473]
  D-glycero-beta-D-manno-heptose 1-phosphate + ATP + H(+) = ADP-D-glycero-beta-D-manno-heptose + diphosphate [RHEA:27465]
